Pathway: O-Antigen nucleotide sugar biosynthesis - Rhodoferax antarcticus
KEGG pathway rac00541
Organism: Rhodoferax antarcticus (Prokaryotes > Bacteria > Betaproteobacteria > Rhodoferax)
The steps and any description are KEGG's general ones. This genome's genes are matched to them by orthology.
Only part of this genome's gene assignments is listed here.
Class: Metabolism > Glycan biosynthesis and metabolism

dTDP-L-Rha biosynthesis, Glc-1P => dTDP-L-Rha (module M00793, complete in this genome)
1) D-Glucose 1-phosphate => dTDP-glucose. Reaction R02328.
2) dTDP-glucose => dTDP-4-oxo-6-deoxy-D-glucose. dTDP-glucose <=> dTDP-4-oxo-6-deoxy-D-glucose + H2O (R06513, EC 4.2.1.46). Catalysed by dTDP-glucose 4,6-dehydratase: RA876_06850.
3) dTDP-4-oxo-6-deoxy-D-glucose <=> dTDP-4-dehydro-beta-L-rhamnose (R06514, EC 5.1.3.13). Catalysed by dTDP-4-dehydrorhamnose 3,5-epimerase: RA876_06815, RA876_17120.
4) dTDP-4-dehydro-beta-L-rhamnose => dTDP-L-rhamnose. Reaction R02777.

Further reactions
UDP-N-acetyl-alpha-D-glucosamine => UDP-2-acetamido-4-dehydro-2,6-dideoxyglucose. UDP-N-acetyl-alpha-D-glucosamine <=> UDP-2-acetamido-4-dehydro-2,6-dideoxyglucose + H2O (R10266, EC 4.2.1.135). Catalysed by UDP-N-acetylglucosamine 4,6-dehydratase: RA876_16950.
D-glycero-beta-D-manno-Heptose 1,7-bisphosphate => D-glycero-beta-D-manno-Heptose 1-phosphate. D-glycero-beta-D-manno-Heptose 1,7-bisphosphate + H2O <=> D-glycero-beta-D-manno-Heptose 1-phosphate + Orthophosphate (R05647, EC 3.1.3.82). Catalysed by D-glycero-D-manno-heptose 1,7-bisphosphate phosphatase: RA876_03960.
D-Glucose 1-phosphate <=> CDP-glucose. CTP + D-Glucose 1-phosphate <=> Diphosphate + CDP-glucose (R00956, EC 2.7.7.33). Catalysed by glucose-1-phosphate cytidylyltransferase: RA876_03645.
UDP-2-acetamido-3-amino-2,3-dideoxy-alpha-D-glucuronate => UDP-2,3-diacetamido-2,3-dideoxy-alpha-D-glucuronate. Acetyl-CoA + UDP-2-acetamido-3-amino-2,3-dideoxy-alpha-D-glucuronate <=> CoA + UDP-2,3-diacetamido-2,3-dideoxy-alpha-D-glucuronate (R10100, EC 2.3.1.201). Catalysed by UDP-2-acetamido-3-amino-2,3-dideoxy-glucuronate N-acetyltransferase: RA876_17105.
D-glycero-alpha-D-manno-Heptose 1,7-bisphosphate => D-glycero-alpha-D-manno-Heptose 1-phosphate. D-glycero-alpha-D-manno-Heptose 1,7-bisphosphate + H2O <=> D-glycero-alpha-D-manno-Heptose 1-phosphate + Orthophosphate (R09771, EC 3.1.3.83). Catalysed by D-glycero-D-manno-heptose 1,7-bisphosphate phosphatase: RA876_03960.

Modules complete in this genome
ADP-LDmanHep biosynthesis, sedoheptulose-7P => ADP-LDmanHep (M00064)
dTDP-L-Rha biosynthesis, Glc-1P => dTDP-L-Rha (M00793)
UDP-QuiNAc biosynthesis, UDP-GlcNAc => UDP-QuiNAc (M01009)
